Transport in Tardiphaga robiniae Vaf 07
Subsystem of EMBL GEMs Tardiphaga robiniae Vaf 07, a genome-scale metabolic model of Tardiphaga robiniae Vaf 07. It holds 76 reactions and 89 genes.
The model file names no subsystems; reactions are grouped by the subsystem or pathway that their identifiers have in BiGG, VMH, KEGG or MetaCyc, so a group may be only a fragment of its pathway.

1. 4 aminobenzoate extracellular to cytosol (ABZtex)
   4-Aminobenzoate [extracellular space] ⇌ 4-Aminobenzoate [cytosol]

2. Adenosine transport in via proton symport (ADNt2)
   Adenosine [extracellular space] + H+ [extracellular space] → Adenosine [cytosol] + H+ [cytosol]
   Genes: WP_068730602.1

3. L-alanine transport via ABC system (ALAabc)
   ATP [cytosol] + H2O [cytosol] + L-Alanine [extracellular space] → ADP [cytosol] + L-Alanine [cytosol] + H+ [cytosol] + Phosphate [cytosol]
   Genes: (WP_068729545.1 and WP_068729546.1 and WP_068738604.1 and WP_086936942.1 and WP_086937158.1) or (WP_068736013.1 and WP_068736015.1 and WP_068736019.1 and WP_068737797.1 and WP_086937111.1)

4. L-arabinose transport via proton symport (ARBt2r)
   L-Arabinose [extracellular space] + H+ [extracellular space] ⇌ L-Arabinose [cytosol] + H+ [cytosol]
   Genes: WP_068730272.1

5. L aspartate reversible transport via proton symport (ASPt2r)
   L-Aspartate [extracellular space] + H+ [extracellular space] ⇌ L-Aspartate [cytosol] + H+ [cytosol]
   Genes: WP_068734431.1

6. Butanesulfonate transport via ABC system (BUTSabc)
   ATP [cytosol] + H2O [cytosol] + Butanesulfonate [extracellular space] → ADP [cytosol] + H+ [cytosol] + Phosphate [cytosol] + Butanesulfonate [cytosol]
   Genes: WP_068731704.1 and WP_068732960.1 and WP_068732962.1

7. Calcium transport inout via proton antiporter (CAt4)
   Calcium [cytosol] + H+ [extracellular space] ⇌ H+ [cytosol] + Calcium [extracellular space]
   Genes: WP_068730344.1

8. Cadmium transport out via ABC system (CD2abc1), EC 3.6.3.46
   ATP [cytosol] + Cadmium [cytosol] + H2O [cytosol] → ADP [cytosol] + H+ [cytosol] + Phosphate [cytosol] + Cadmium [extracellular space]
   Genes: WP_068737236.1

9. Cadminum transport out via antiport (CD2t4)
   Cadmium [cytosol] + H+ [extracellular space] + Potassium [extracellular space] → H+ [cytosol] + Potassium [cytosol] + Cadmium [extracellular space]
   Genes: WP_068738031.1

10. Cobalt (Co+2) transport via diffusion (extracellular to cytoplasm) (COBALTt5)
   Co2+ [cytosol] ⇌ Co2+ [extracellular space]
   Genes: WP_068737553.1

11. Cytosine transport in via proton symport (CSNt2)
   Cytosine [extracellular space] + H+ [extracellular space] → Cytosine [cytosol] + H+ [cytosol]
   Genes: WP_068730602.1

12. Cytidine transport in via proton symport (CYTDt2)
   Cytidine [extracellular space] + H+ [extracellular space] → Cytidine [cytosol] + H+ [cytosol]
   Genes: WP_068736100.1

13. Diacetyl transport out via proton antiport (DACTt3)
   H+ [extracellular space] + Diacetyl [cytosol] → H+ [cytosol] + Diacetyl [extracellular space]

14. Dextrin transport in via proton symport (DEXTRINt2)
   H+ [extracellular space] + Dextrin [extracellular space] → H+ [cytosol] + Dextrin [cytosol]

15. Dihydroxyacetone transport via facilitated diffusion (DHAt)
   Dihydroxyacetone [extracellular space] ⇌ Dihydroxyacetone [cytosol]

16. Ethanesulfonate transport via ABC system (ETHSabc)
   ATP [cytosol] + H2O [cytosol] + Ethanesulfonate [extracellular space] → ADP [cytosol] + H+ [cytosol] + Phosphate [cytosol] + Ethanesulfonate [cytosol]
   Genes: WP_068731704.1 and WP_068732960.1 and WP_068732962.1

17. Iron (II) transport via ABC system (FE2abc)
   ATP [cytosol] + H2O [cytosol] + Fe2+ [extracellular space] → ADP [cytosol] + Fe2+ [cytosol] + H+ [cytosol] + Phosphate [cytosol]
   Genes: WP_068737825.1 or (WP_068737761.1 and WP_068738137.1)

18. Iron (III) transport via ABC system (FE3abc), EC 3.6.3.30
   ATP [cytosol] + H2O [cytosol] + Fe3+ [extracellular space] → ADP [cytosol] + Fe3+ [cytosol] + H+ [cytosol] + Phosphate [cytosol]
   Genes: WP_068737761.1 and WP_068738137.1

19. Iron  III  dicitrate transport via ABC system (FEDCabc)
   ATP [cytosol] + H2O [cytosol] + 2 Citrate [extracellular space] + Fe3+ [extracellular space] → ADP [cytosol] + 2 Citrate [cytosol] + Fe3+ [cytosol] + H+ [cytosol] + Phosphate [cytosol]
   Genes: WP_068733063.1

20. Folate transport via proton simport (FOLt)
   H+ [extracellular space] + Folate [extracellular space] ⇌ H+ [cytosol] + Folate [cytosol]

21. Formate transport in via proton symport (FORt2)
   Formate [extracellular space] + H+ [extracellular space] → Formate [cytosol] + H+ [cytosol]
   Genes: WP_068729039.1

22. D-fructose transport via PEP:Pyr PTS (FRUpts)
   Phosphoenolpyruvate [cytosol] + D-Fructose [extracellular space] → D-Fructose 1-phosphate [cytosol] + Pyruvate [cytosol]
   Genes: WP_068730308.1

23. Fumarate reversible transport via symport (FUMt2r)
   Fumarate [extracellular space] + H+ [extracellular space] ⇌ Fumarate [cytosol] + H+ [cytosol]
   Genes: WP_068736658.1

24. D-galactonate transport via proton symport, reversible (GALCTNt2r)
   D-Galactonate [extracellular space] + H+ [extracellular space] ⇌ D-Galactonate [cytosol] + H+ [cytosol]
   Genes: WP_086937141.1

25. Galactarate transport in via proton symport (GALCTRt2)
   H+ [extracellular space] + D Galactarate [extracellular space] → H+ [cytosol] + D Galactarate [cytosol]

26. D-galacturonate transport via proton symport, reversible (GALURt2r)
   D-Galacturonate [extracellular space] + H+ [extracellular space] ⇌ D-Galacturonate [cytosol] + H+ [cytosol]
   Genes: WP_068734050.1

27. D-glucose transport via ABC system (GLCabc), EC 3.6.3.17
   ATP [cytosol] + H2O [cytosol] + D-Glucose [extracellular space] → ADP [cytosol] + D-Glucose [cytosol] + H+ [cytosol] + Phosphate [cytosol]
   Genes: WP_068730277.1 and WP_068730632.1 and WP_068732048.1

28. D-glucuronate transport via proton symport, reversible (GLCURt2r)
   D-Glucuronate [extracellular space] + H+ [extracellular space] ⇌ D-Glucuronate [cytosol] + H+ [cytosol]
   Genes: WP_068734050.1 or WP_068736158.1

29. L-glutamine transport via ABC system (GLNabc), EC 3.6.3.21
   ATP [cytosol] + H2O [cytosol] + L-Glutamine [extracellular space] → ADP [cytosol] + L-Glutamine [cytosol] + H+ [cytosol] + Phosphate [cytosol]
   Genes: WP_068733858.1 and WP_068733862.1 and WP_086937081.1

30. L-glutamate transport via ABC system (GLUabc), EC 3.6.3.21
   ATP [cytosol] + H2O [cytosol] + L-Glutamate [extracellular space] → ADP [cytosol] + L-Glutamate [cytosol] + H+ [cytosol] + Phosphate [cytosol]
   Genes: WP_068734702.1 and WP_068734816.1

31. L glutamate transport via proton symport  reversible (GLUt2r)
   L-Glutamate [extracellular space] + H+ [extracellular space] ⇌ L-Glutamate [cytosol] + H+ [cytosol]
   Genes: WP_068734431.1

32. Na+/glutamate symport (GLUt4)
   L-Glutamate [extracellular space] + Sodium [extracellular space] → L-Glutamate [cytosol] + Sodium [cytosol]
   Genes: WP_068734431.1

33. Glycine transport via ABC system (GLYabcpp)
   ATP [cytosol] + H2O [cytosol] + Glycine [periplasm] → ADP [cytosol] + Glycine [cytosol] + H+ [cytosol] + Phosphate [cytosol]
   Genes: (WP_068730364.1 and WP_068736450.1 and WP_068736452.1 and WP_068736454.1) or (WP_068733464.1 and WP_068738604.1 and WP_068738606.1 and WP_068738610.1 and WP_081422121.1)

34. Glycine betaine transport via proton symport, reversible (GLYBt2r)
   Glycine betaine [extracellular space] + H+ [extracellular space] ⇌ Glycine betaine [cytosol] + H+ [cytosol]

35. Sn-Glycerol 3-phosphate transport via ABC system (GLYC3Pabc), EC 3.6.3.20
   ATP [cytosol] + H2O [cytosol] + Glycerol 3-phosphate [extracellular space] → ADP [cytosol] + Glycerol 3-phosphate [cytosol] + H+ [cytosol] + Phosphate [cytosol]
   Genes: WP_068729720.1 and WP_068730315.1 and WP_068730316.1 and WP_068730629.1

36. Hexanesulfonate transport via ABC system (HEXSabc)
   ATP [cytosol] + H2O [cytosol] + Hexanesulfonate [extracellular space] → ADP [cytosol] + H+ [cytosol] + Phosphate [cytosol] + Hexanesulfonate [cytosol]
   Genes: WP_068731704.1 and WP_068732960.1 and WP_068732962.1

37. Ydroxyphenylacetate transport in via proton symporter (HPACt2r)
   H+ [extracellular space] + 4-Hydroxyphenylacetate [extracellular space] ⇌ H+ [cytosol] + 4-Hydroxyphenylacetate [cytosol]
   Genes: WP_068733014.1

38. L-isoleucine transport via ABC system (ILEabc)
   ATP [cytosol] + H2O [cytosol] + L-Isoleucine [extracellular space] → ADP [cytosol] + H+ [cytosol] + L-Isoleucine [cytosol] + Phosphate [cytosol]
   Genes: (WP_068729545.1 and WP_068729546.1 and WP_068738604.1 and WP_086936942.1 and WP_086937158.1) or (WP_068736013.1 and WP_068736015.1 and WP_068736019.1 and WP_068737797.1 and WP_086937111.1)

39. Inosine transport in via proton symport (INSt2)
   H+ [extracellular space] + Inosine [extracellular space] → H+ [cytosol] + Inosine [cytosol]
   Genes: WP_068730602.1

40. Inositol transport in via proton symport (INSTt2)
   H+ [extracellular space] + Myo-Inositol [extracellular space] ⇌ H+ [cytosol] + Myo-Inositol [cytosol]

41. Isethionate transport via ABC system (ISTNTabc)
   ATP [cytosol] + H2O [cytosol] + Isethionate [extracellular space] → ADP [cytosol] + H+ [cytosol] + Phosphate [cytosol] + Isethionate [cytosol]
   Genes: WP_068731704.1 and WP_068732960.1 and WP_068732962.1

42. Potassium ABC transporter (Kabc), EC 3.6.3.12
   ATP [cytosol] + H2O [cytosol] + Potassium [extracellular space] → ADP [cytosol] + H+ [cytosol] + Potassium [cytosol] + Phosphate [cytosol]
   Genes: WP_068730292.1 and WP_068730293.1 and WP_068730484.1

43. L-leucine transport via ABC system (LEUabc)
   ATP [cytosol] + H2O [cytosol] + L-Leucine [extracellular space] → ADP [cytosol] + H+ [cytosol] + L-Leucine [cytosol] + Phosphate [cytosol]
   Genes: (WP_068729545.1 and WP_068729546.1 and WP_068738604.1 and WP_086936942.1 and WP_086937158.1) or (WP_068733339.1 and WP_068736013.1 and WP_068736015.1 and WP_068736019.1 and WP_086937111.1) or (WP_068736013.1 and WP_068736015.1 and WP_068736019.1 and WP_068737797.1 and WP_086937111.1)

44. L lysine transport out via proton antiport reversible (LYSt3r)
   L-Lysine [cytosol] + H+ [extracellular space] → H+ [cytosol] + L-Lysine [extracellular space]
   Genes: WP_086936998.1

45. L malate reversible transport via proton symport (MALt2r)
   H+ [extracellular space] + L-Malate [extracellular space] ⇌ H+ [cytosol] + L-Malate [cytosol]
   Genes: WP_068736658.1

46. Maltose transport via ABC system (MALTabc), EC 3.6.3.19
   ATP [cytosol] + H2O [cytosol] + Maltose [extracellular space] → ADP [cytosol] + H+ [cytosol] + Maltose [cytosol] + Phosphate [cytosol]
   Genes: WP_068730277.1 and WP_068730632.1 and WP_068732048.1

47. MALTHPabc
   ATP [cytosol] + H2O [cytosol] + Maltoheptaose [extracellular space] → ADP [cytosol] + H+ [cytosol] + Maltoheptaose [cytosol] + Phosphate [cytosol]
   Genes: WP_068730277.1 and WP_068730632.1 and WP_068732048.1

48. L-methionine transport via ABC system (METabc)
   ATP [cytosol] + H2O [cytosol] + L-Methionine [extracellular space] → ADP [cytosol] + H+ [cytosol] + L-Methionine [cytosol] + Phosphate [cytosol]
   Genes: WP_068732062.1 and WP_081421826.1 and WP_081421827.1

49. Magnesium transport in/out via permease (no H+) (MGt5)
   Magnesium [extracellular space] → Magnesium [cytosol]
   Genes: WP_068729275.1 or WP_068730663.1 or WP_068737553.1

50. Manganese transport in via proton symport (MNt2)
   H+ [extracellular space] + Mn2+ [extracellular space] → H+ [cytosol] + Mn2+ [cytosol]
   Genes: WP_068737510.1 or WP_081421852.1

51. Methanesulfonate transport via ABC system (MSO3abc)
   ATP [cytosol] + H2O [cytosol] + Methanesulfonate [extracellular space] → ADP [cytosol] + H+ [cytosol] + Methanesulfonate [cytosol] + Phosphate [cytosol]
   Genes: WP_068731704.1 and WP_068732960.1 and WP_068732962.1

52. Nickel transport via ABC system (NIabc), EC 3.6.3.24
   ATP [cytosol] + H2O [cytosol] + Nickel [extracellular space] → ADP [cytosol] + H+ [cytosol] + Nickel [cytosol] + Phosphate [cytosol]
   Genes: WP_068732888.1

53. Phosphate transport via ABC system (PIabc), EC 3.6.3.27
   ATP [cytosol] + H2O [cytosol] + Phosphate [extracellular space] → ADP [cytosol] + H+ [cytosol] + 2 Phosphate [cytosol]
   Genes: WP_068737599.1 and WP_068737601.1 and WP_068737605.1 and WP_086937148.1

54. Putrescine transport via ABC system (PTRCabc), EC 3.6.3.31
   ATP [cytosol] + H2O [cytosol] + Putrescine [extracellular space] → ADP [cytosol] + H+ [cytosol] + Phosphate [cytosol] + Putrescine [cytosol]
   Genes: WP_068728770.1 and WP_068728774.1 and WP_068728776.1 and WP_068730586.1

55. Agmatine/putrescine antiporter (periplasm) (AGMPTRCtpp)
   Putrescine [cytosol] + Agmatine [periplasm] ⇌ Agmatine [cytosol] + Putrescine [periplasm]

56. QUINtex
   Quinate [extracellular space] ⇌ Quinate [periplasm]
   Genes: WP_068730381.1

57. D-ribose transport via ABC system (RIBabc), EC 3.6.3.17
   ATP [cytosol] + H2O [cytosol] + D-Ribose [extracellular space] → ADP [cytosol] + H+ [cytosol] + Phosphate [cytosol] + D-Ribose [cytosol]
   Genes: WP_068730277.1 and WP_068730632.1 and WP_068732048.1

58. L-serine transport via ABC system (periplasm) (SERabcpp)
   ATP [cytosol] + H2O [cytosol] + L-Serine [periplasm] → ADP [cytosol] + H+ [cytosol] + Phosphate [cytosol] + L-Serine [cytosol]
   Genes: WP_068733464.1 and WP_068738604.1 and WP_068738606.1 and WP_068738610.1 and WP_081422121.1

59. SKMt2
   H+ [extracellular space] + Shikimate [extracellular space] ⇌ H+ [cytosol] + Shikimate [cytosol]
   Genes: WP_068735776.1

60. Sulfate transport in via proton symport (SO4t2)
   H+ [extracellular space] + Sulfate [extracellular space] → H+ [cytosol] + Sulfate [cytosol]
   Genes: WP_068731219.1 or WP_068734555.1 or WP_068738692.1

61. Sulfur diffusion (St)
   Sulfur [extracellular space] ⇌ Sulfur [cytosol]
   Genes: none (spontaneous)

62. Sulfoacetate transport via ABC system (SULAabc)
   ATP [cytosol] + H2O [cytosol] + Sulfoacetate [extracellular space] → ADP [cytosol] + H+ [cytosol] + Phosphate [cytosol] + Sulfoacetate [cytosol]
   Genes: WP_068731704.1 and WP_068732960.1 and WP_068732962.1

63. Sulfate transport via ABC system (SULabc), EC 3.6.3.25
   ATP [cytosol] + H2O [cytosol] + Sulfate [extracellular space] → ADP [cytosol] + H+ [cytosol] + Phosphate [cytosol] + Sulfate [cytosol]
   Genes: WP_068735091.1 and WP_068735093.1 and WP_068735095.1 and WP_086936963.1

64. Tartrate/succinate antiporter (TARTRt7)
   Succinate [cytosol] + L-tartrate [extracellular space] ⇌ L-tartrate [cytosol] + Succinate [extracellular space]
   Genes: WP_068736715.1

65. Taurine transport via ABC system (TAURabc), EC 3.6.3.36
   ATP [cytosol] + H2O [cytosol] + Taurine [extracellular space] → ADP [cytosol] + H+ [cytosol] + Phosphate [cytosol] + Taurine [cytosol]
   Genes: WP_068731704.1 and WP_068732960.1 and WP_068732962.1

66. Thymidine transport in via proton symport (THMDt2)
   H+ [extracellular space] + Thymidine [extracellular space] → H+ [cytosol] + Thymidine [cytosol]
   Genes: WP_068736100.1

67. Trehalose  transport via ABC system (TREabc)
   ATP [cytosol] + H2O [cytosol] + Trehalose [extracellular space] → ADP [cytosol] + H+ [cytosol] + Phosphate [cytosol] + Trehalose [cytosol]
   Genes: WP_068730277.1 and WP_068730632.1 and WP_068732048.1

68. Trehalose transport via PEP:Pyr PTS (TREpts), EC 2.7.1.69
   Phosphoenolpyruvate [cytosol] + Trehalose [extracellular space] → Pyruvate [cytosol] + Alpha,alpha'-Trehalose 6-phosphate [cytosol]

69. Thiosulfate transport via ABC system (TSULabc), EC 3.6.3.25
   ATP [cytosol] + H2O [cytosol] + Thiosulfate [extracellular space] → ADP [cytosol] + H+ [cytosol] + Phosphate [cytosol] + Thiosulfate [cytosol]
   Genes: (WP_068735091.1 and WP_068735093.1 and WP_068735095.1 and WP_086936963.1) or (WP_068735091.1 and WP_068735093.1 and WP_068735408.1 and WP_086936963.1)

70. Urate permease (URATEt_1)
   H+ [extracellular space] + Urate [extracellular space] ⇌ H+ [cytosol] + Urate [cytosol]
   Genes: WP_068735449.1

71. L-valine transport via ABC system (VALabc)
   ATP [cytosol] + H2O [cytosol] + L-Valine [extracellular space] → ADP [cytosol] + H+ [cytosol] + Phosphate [cytosol] + L-Valine [cytosol]
   Genes: (WP_068729545.1 and WP_068729546.1 and WP_068738604.1 and WP_086936942.1 and WP_086937158.1) or (WP_068736013.1 and WP_068736015.1 and WP_068736019.1 and WP_068737797.1 and WP_086937111.1)

72. Xanthine transport in via proton symport (XANt2)
   H+ [extracellular space] + Xanthine [extracellular space] → H+ [cytosol] + Xanthine [cytosol]
   Genes: WP_068735449.1

73. D-xylose transport via ABC system (XYLabc)
   ATP [cytosol] + H2O [cytosol] + D-Xylose [extracellular space] → ADP [cytosol] + H+ [cytosol] + Phosphate [cytosol] + D-Xylose [cytosol]
   Genes: WP_068730277.1 and WP_068730632.1 and WP_068732048.1

74. Zinc transport out via antiport (ZN2t4)
   Zinc [cytosol] + H+ [extracellular space] + Potassium [extracellular space] → H+ [cytosol] + Potassium [cytosol] + Zinc [extracellular space]
   Genes: WP_068738031.1

75. Copper transport via ABC system (Cuabc), EC 3.6.3.4
   ATP [cytosol] + H2O [cytosol] + Cu2+ [extracellular space] → ADP [cytosol] + Cu2+ [cytosol] + H+ [cytosol] + Phosphate [cytosol]
   Genes: WP_068729975.1

76. Copper export via ATPase (Cut1), EC 3.6.3.4
   ATP [cytosol] + Cu2+ [cytosol] + H2O [cytosol] → ADP [cytosol] + H+ [cytosol] + Phosphate [cytosol] + Cu2+ [extracellular space]
   Genes: WP_068729975.1 or WP_068737258.1 or WP_068737271.1 or WP_081421639.1

Genes: WP_068730602.1, WP_068729545.1, WP_068729546.1, WP_068738604.1, WP_086936942.1, WP_086937158.1, WP_068736013.1, WP_068736015.1, WP_068736019.1, WP_068737797.1, WP_086937111.1, WP_068730272.1, WP_068734431.1, WP_068731704.1, WP_068732960.1, WP_068732962.1, WP_068730344.1, WP_068737236.1, WP_068738031.1, WP_068737553.1, WP_068729975.1, WP_068737258.1, WP_068737271.1, WP_081421639.1, WP_068736100.1, WP_068737825.1, WP_068737761.1, WP_068738137.1, WP_068733063.1, WP_068729039.1, WP_068730308.1, WP_068736658.1, WP_086937141.1, WP_068734050.1, WP_068730277.1, WP_068730632.1, WP_068732048.1, WP_068736158.1, WP_068733858.1, WP_068733862.1, WP_086937081.1, WP_068734702.1, WP_068734816.1, WP_068730364.1, WP_068736450.1, WP_068736452.1, WP_068736454.1, WP_068733464.1, WP_068738606.1, WP_068738610.1, WP_081422121.1, WP_068729720.1, WP_068730315.1, WP_068730316.1, WP_068730629.1, WP_068733014.1, WP_068730292.1, WP_068730293.1, WP_068730484.1, WP_068733339.1, WP_086936998.1, WP_068732062.1, WP_081421826.1, WP_081421827.1, WP_068729275.1, WP_068730663.1, WP_068737510.1, WP_081421852.1, WP_068732888.1, WP_068737599.1, WP_068737601.1, WP_068737605.1, WP_086937148.1, WP_068728770.1, WP_068728774.1, WP_068728776.1, WP_068730586.1, WP_068730381.1, WP_068735776.1, WP_068731219.1, WP_068734555.1, WP_068738692.1, WP_068735091.1, WP_068735093.1, WP_068735095.1, WP_086936963.1, WP_068736715.1, WP_068735408.1, WP_068735449.1